AGORA2 Vitreoscilla massiliensis CSUR P2036: Fatty acid synthesis
Organism: Vitreoscilla massiliensis CSUR P2036
92 reactions and 16 genes.

1. 12-methyl-3-hydroxy-tetra-decanoyl-ACP hydro-lyase (3HAD12M14), EC 4.2.1.59
   12-methyl-3-hydroxy-tetra-decanoyl-ACP => 12-methyl-trans-tetra-dec-2-enoyl-ACP + Water  (cytosol)
   Genes: BN3003_RS01545
   MetaNetX MNXR27651

2. 12-methyl-trans-tetra-dec-2-enoyl-ACPNAD+ oxidoreductase (A-specific) (EAR12M14x), EC 1.3.1.9
   12-methyl-trans-tetra-dec-2-enoyl-ACP + proton + Nicotinamide adenine dinucleotide - reduced => 12-methyl-tetra-decanoyl-ACP + Nicotinamide adenine dinucleotide  (cytosol)
   Genes: BN3003_RS14240
   MetaNetX MNXR27711

3. 13-methyl-3-hydroxy-tetra-decanoyl-ACP hydro-lyase (3HAD13M14), EC 4.2.1.59
   13-methyl-3-hydroxy-tetra-decanoyl-ACP => 13-methyl-trans-tetra-dec-2-enoyl-ACP + Water  (cytosol)
   Genes: BN3003_RS01545
   MetaNetX MNXR27676

4. 13-methyl-trans-tetra-dec-2-enoyl-ACPNAD+ oxidoreductase (A-specific) (EAR13M14x), EC 1.3.1.9
   13-methyl-trans-tetra-dec-2-enoyl-ACP + proton + Nicotinamide adenine dinucleotide - reduced => 13-methyl-tetra-decanoyl-ACP + Nicotinamide adenine dinucleotide  (cytosol)
   Genes: BN3003_RS14240
   MetaNetX MNXR27717

5. 3-hydroxyacyl-[acyl-carrier-protein] dehydratase (n-C14:1) (3HAD141), EC 4.2.1.59
   (R)-3-hydroxy-cis-myristol-7-eoyl-[acyl-carrier protein] => Water + trans-3-cis-7-myristoleoyl-[acyl-carrier protein]  (cytosol)
   Genes: BN3003_RS01545

6. 3-hydroxyacyl-[acyl-carrier-protein] dehydratase (n-C18:1) (3HAD181), EC 4.2.1.59
   (R)-3-hydroxy-cis-vacc-11-enoyl-[acyl-carrier protein] => Water + trans-3-cis-11-vacceoyl-[acyl-carrier protein]  (cytosol)
   Genes: BN3003_RS01545

7. 6-methyl-3-hydroxy-octanoyl-ACP hydro-lyase (3HAD6M8), EC 4.2.1.59
   6-methyl-3-hydroxy-octanoyl-ACP => 6-methyl-trans-oct-2-enoyl-ACP + Water  (cytosol)
   Genes: BN3003_RS01545
   MetaNetX MNXR27639

8. 6-methyl-trans-oct-2-enoyl-ACPNAD+ oxidoreductase (A-specific) (EAR6M8x), EC 1.3.1.9
   6-methyl-trans-oct-2-enoyl-ACP + proton + Nicotinamide adenine dinucleotide - reduced => 6-methyl-octanoyl-ACP + Nicotinamide adenine dinucleotide  (cytosol)
   Genes: BN3003_RS14240
   MetaNetX MNXR27708

9. 7-methyl-3-hydroxy-octanoyl-ACP hydro-lyase (3HAD7M8), EC 4.2.1.59
   7-methyl-3-hydroxy-octanoyl-ACP => 7-methyl-trans-oct-2-enoyl-ACP + Water  (cytosol)
   Genes: BN3003_RS01545
   MetaNetX MNXR27664

10. 7-methyl-trans-oct-2-enoyl-ACPNAD+ oxidoreductase (A-specific) (EAR7M8x), EC 1.3.1.9
   7-methyl-trans-oct-2-enoyl-ACP + proton + Nicotinamide adenine dinucleotide - reduced => 7-methyl-octanoyl-ACP + Nicotinamide adenine dinucleotide  (cytosol)
   Genes: BN3003_RS14240
   MetaNetX MNXR27714

11. 9-methyl-3-hydroxy-decanoyl-ACP hydro-lyase (3HAD9M10), EC 4.2.1.59
   9-methyl-3-hydroxy-decanoyl-ACP => 9-methyl-trans-dec-2-enoyl-ACP + Water  (cytosol)
   Genes: BN3003_RS01545
   MetaNetX MNXR27668

12. 9-methyl-trans-dec-2-enoyl-ACPNAD+ oxidoreductase (A-specific) (EAR9M10x), EC 1.3.1.9
   9-methyl-trans-dec-2-enoyl-ACP + proton + Nicotinamide adenine dinucleotide - reduced => 9-methyl-decanoyl-ACP + Nicotinamide adenine dinucleotide  (cytosol)
   Genes: BN3003_RS14240
   MetaNetX MNXR27715

13. acyl-CoA dehydrogenase (hexanoyl-CoA) (ACOAD2f), EC 1.3.99.3
   Flavin adenine dinucleotide oxidized + Hexanoyl-CoA (n-C6:0CoA) <=> Flavin adenine dinucleotide reduced + trans-Hex-2-enoyl-CoA  (cytosol)
   Genes: BN3003_RS01360

14. 3-hydroxyacyl-CoA dehydratase (3-hydroxyhexanoyl-CoA) (ECOAH2), EC 4.2.1.17
   (S)-3-Hydroxyhexanoyl-CoA <=> Water + trans-Hex-2-enoyl-CoA  (cytosol)
   Genes: BN3003_RS16505
   MetaNetX MNXR1866

15. acyl-CoA dehydrogenase (octanoyl-CoA) (ACOAD3f), EC 1.3.3.6, 1.3.8.7, 1.3.8.8
   Flavin adenine dinucleotide oxidized + Octanoyl-CoA (n-C8:0CoA) <=> Flavin adenine dinucleotide reduced + trans-Oct-2-enoyl-CoA  (cytosol)
   Genes: BN3003_RS01360

16. 3-hydroxyacyl-CoA dehydratase (3-hydroxyoctanoyl-CoA) (ECOAH3), EC 4.2.1.17
   (S)-3-Hydroxyoctanoyl-CoA <=> Water + trans-Oct-2-enoyl-CoA  (cytosol)
   Genes: BN3003_RS16505
   MetaNetX MNXR1867

17. acyl-CoA dehydrogenase (decanoyl-CoA) (ACOAD4f), EC 1.3.99.3
   Decanoyl-CoA (n-C10:0CoA) + Flavin adenine dinucleotide oxidized <=> trans-Dec-2-enoyl-CoA + Flavin adenine dinucleotide reduced  (cytosol)
   Genes: BN3003_RS01360

18. 3-hydroxyacyl-CoA dehydratase (3-hydroxydecanoyl-CoA) (ECOAH4), EC 4.2.1.17
   (S)-3-Hydroxydecanoyl-CoA <=> trans-Dec-2-enoyl-CoA + Water  (cytosol)
   Genes: BN3003_RS16505
   MetaNetX MNXR1868

19. acyl-CoA dehydrogenase (dodecanoyl-CoA) (ACOAD5f), EC 1.3.3.6, 1.3.8.7, 1.3.8.8
   Dodecanoyl-CoA (n-C12:0CoA) + Flavin adenine dinucleotide oxidized <=> trans-Dodec-2-enoyl-CoA + Flavin adenine dinucleotide reduced  (cytosol)
   Genes: BN3003_RS01360

20. 3-hydroxyacyl-CoA dehydratase (3-hydroxydodecanoyl-CoA) (ECOAH5), EC 4.2.1.17
   (S)-3-Hydroxydodecanoyl-CoA <=> trans-Dodec-2-enoyl-CoA + Water  (cytosol)
   Genes: BN3003_RS16505
   MetaNetX MNXR1869

21. enoyl-[acyl-carrier-protein] reductase (NADH) (n-C10:0) (EAR100x), EC 1.3.1.9
   proton + Nicotinamide adenine dinucleotide - reduced + trans-Dec-2-enoyl-[acyl-carrier protein] => Decanoyl-ACP (n-C10:0ACP) + Nicotinamide adenine dinucleotide  (cytosol)
   Genes: BN3003_RS14240
   MetaNetX MNXR68768

22. 3-oxoacyl-[acyl-carrier-protein] synthase (n-C12:0) (3OAS120), EC 2.3.1.41
   Decanoyl-ACP (n-C10:0ACP) + proton + Malonyl-[acyl-carrier protein] => 3-Oxododecanoyl-[acyl-carrier protein] + acyl carrier protein + Carbon dioxide  (cytosol)
   Genes: BN3003_RS12715 or BN3003_RS07840 or BN3003_RS05890 or BN3003_RS07775
   MetaNetX MNXR81381

23. 3-oxoacyl-[acyl-carrier-protein] reductase (n-C12:0) (3OAR120), EC 1.1.1.100
   3-Oxododecanoyl-[acyl-carrier protein] + proton + Nicotinamide adenine dinucleotide phosphate - reduced <=> (R)-3-Hydroxydodecanoyl-[acyl-carrier protein] + Nicotinamide adenine dinucleotide phosphate  (cytosol)
   Genes: BN3003_RS07010
   MetaNetX MNXR68184

24. 3-hydroxyacyl-[acyl-carrier-protein] dehydratase (n-C12:0) (3HAD120), EC 4.2.1.59
   (R)-3-Hydroxydodecanoyl-[acyl-carrier protein] => Water + trans-Dodec-2-enoyl-[acyl-carrier protein]  (cytosol)
   Genes: BN3003_RS01545
   MetaNetX MNXR68168

25. enoyl-[acyl-carrier-protein] reductase (NADH) (n-C12:0) (EAR120x), EC 1.3.1.9
   proton + Nicotinamide adenine dinucleotide - reduced + trans-Dodec-2-enoyl-[acyl-carrier protein] => Dodecanoyl-ACP (n-C12:0ACP) + Nicotinamide adenine dinucleotide  (cytosol)
   Genes: BN3003_RS14240
   MetaNetX MNXR68770

26. 3-oxoacyl-[acyl-carrier-protein] synthase (n-C14:0) (3OAS140), EC 2.3.1.41
   Dodecanoyl-ACP (n-C12:0ACP) + proton + Malonyl-[acyl-carrier protein] => 3-Oxotetradecanoyl-[acyl-carrier protein] + acyl carrier protein + Carbon dioxide  (cytosol)
   Genes: BN3003_RS12715 or BN3003_RS07840 or BN3003_RS05890 or BN3003_RS07775
   MetaNetX MNXR81382

27. 3-oxoacyl-[acyl-carrier-protein] reductase (n-C14:0) (3OAR140), EC 1.1.1.100
   3-Oxotetradecanoyl-[acyl-carrier protein] + proton + Nicotinamide adenine dinucleotide phosphate - reduced <=> (R)-3-Hydroxytetradecanoyl-[acyl-carrier protein] + Nicotinamide adenine dinucleotide phosphate  (cytosol)
   Genes: BN3003_RS07010
   MetaNetX MNXR68185

28. 3-hydroxyacyl-[acyl-carrier-protein] dehydratase (n-C14:0) (3HAD140), EC 4.2.1.59
   (R)-3-Hydroxytetradecanoyl-[acyl-carrier protein] => Water + trans-Tetradec-2-enoyl-[acyl-carrier protein]  (cytosol)
   Genes: BN3003_RS01545
   MetaNetX MNXR68170

29. enoyl-[acyl-carrier-protein] reductase (NADH) (n-C14:0) (EAR140x), EC 1.3.1.9
   proton + Nicotinamide adenine dinucleotide - reduced + trans-Tetradec-2-enoyl-[acyl-carrier protein] => Myristoyl-ACP (n-C14:0ACP) + Nicotinamide adenine dinucleotide  (cytosol)
   Genes: BN3003_RS14240
   MetaNetX MNXR68773

30. 3-oxoacyl-[acyl-carrier-protein] synthase (n-C16:0) (3OAS160), EC 2.3.1.41
   proton + Malonyl-[acyl-carrier protein] + Myristoyl-ACP (n-C14:0ACP) => 3-Oxohexadecanoyl-[acyl-carrier protein] + acyl carrier protein + Carbon dioxide  (cytosol)
   Genes: BN3003_RS12715 or BN3003_RS07840 or BN3003_RS05890 or BN3003_RS07760 or BN3003_RS07775
   MetaNetX MNXR81383

31. 3-oxoacyl-[acyl-carrier-protein] reductase (n-C16:0) (3OAR160), EC 1.1.1.100
   3-Oxohexadecanoyl-[acyl-carrier protein] + proton + Nicotinamide adenine dinucleotide phosphate - reduced <=> R-3-hydroxypalmitoyl-[acyl-carrier protein] + Nicotinamide adenine dinucleotide phosphate  (cytosol)
   Genes: BN3003_RS07765 or BN3003_RS07010
   MetaNetX MNXR68186

32. acyl-[acyl-carrier-protein] synthetase  (n-C14:1) (AACPS2), EC 6.2.1.20
   acyl carrier protein + ATP + tetradecenoate (n-C14:1) => AMP + Diphosphate + cis-tetradec-7-enoyl-[acyl-carrier protein] (n-C14:1)  (cytosol)
   Genes: BN3003_RS05885 or BN3003_RS07825 or BN3003_RS07830

33. acyl-[acyl-carrier-protein] synthetase  (n-C16:1) (AACPS4)
   acyl carrier protein + ATP + Hexadecenoate (n-C16:1) => AMP + cis-hexadec-9-enoyl-[acyl-carrier protein] (n-C16:1) + Diphosphate  (cytosol)
   Genes: BN3003_RS07830 or BN3003_RS07825 or BN3003_RS05885

34. acyl-[acyl-carrier-protein] synthetase  (n-C12:0) (AACPS7), EC 6.2.1.20
   acyl carrier protein + ATP + laurate => AMP + Dodecanoyl-ACP (n-C12:0ACP) + Diphosphate  (cytosol)
   Genes: BN3003_RS05885 or BN3003_RS07825 or BN3003_RS07830
   MetaNetX MNXR54932

35. acyl-[acyl-carrier-protein] synthetase  (n-C10:0) (AACPS8), EC 6.2.1.20
   acyl carrier protein + ATP + Decanoate (n-C10:0) => AMP + Decanoyl-ACP (n-C10:0ACP) + Diphosphate  (cytosol)
   Genes: BN3003_RS05885 or BN3003_RS07830 or BN3003_RS07825

36. 10-methyl-trans-undec-2-enoyl-ACPNAD+ oxidoreductase (A-specific) (EAR10M11x), EC 1.3.1.9
   10-methyl-trans-undec-2-enoyl-ACP + proton + Nicotinamide adenine dinucleotide - reduced => 10-methyl-undecanoyl-ACP + Nicotinamide adenine dinucleotide  (cytosol)
   Genes: BN3003_RS14240
   MetaNetX MNXR27722

37. 10-methyl-trans-dodec-2-enoyl-ACPNAD+ oxidoreductase (A-specific) (EAR10M12x), EC 1.3.1.9
   10-methyl-trans-dodec-2-enoyl-ACP + proton + Nicotinamide adenine dinucleotide - reduced => 10-methyl-dodecanoyl-ACP + Nicotinamide adenine dinucleotide  (cytosol)
   Genes: BN3003_RS14240
   MetaNetX MNXR27710

38. 11-methyl-trans-dodec-2-enoyl-ACPNAD+ oxidoreductase (A-specific) (EAR11M12x), EC 1.3.1.9
   11-methyl-trans-dodec-2-enoyl-ACP + proton + Nicotinamide adenine dinucleotide - reduced => 11-methyl-dodecanoyl-ACP + Nicotinamide adenine dinucleotide  (cytosol)
   Genes: BN3003_RS14240
   MetaNetX MNXR27716

39. 12-methyl-trans-tridec-2-enoyl-ACPNAD+ oxidoreductase (A-specific) (EAR12M13x), EC 1.3.1.9
   12-methyl-trans-tridec-2-enoyl-ACP + proton + Nicotinamide adenine dinucleotide - reduced => 12-methyl-tridecanoyl-ACP + Nicotinamide adenine dinucleotide  (cytosol)
   Genes: BN3003_RS14240
   MetaNetX MNXR27723

40. 14-methyl-trans-pentadec-2-enoyl-ACPNAD+ oxidoreductase (A-specific) (EAR14M15x), EC 1.3.1.9
   14-methyl-trans-pentadec-2-enoyl-ACP + proton + Nicotinamide adenine dinucleotide - reduced => 14-methyl-pentadecanoyl-ACP + Nicotinamide adenine dinucleotide  (cytosol)
   Genes: BN3003_RS14240
   MetaNetX MNXR27724

41. 14-methyl-trans-hexa-dec-2-enoyl-ACPNAD+ oxidoreductase (A-specific) (EAR14M16x), EC 1.3.1.9
   14-methyl-trans-hexa-dec-2-enoyl-ACP + proton + Nicotinamide adenine dinucleotide - reduced => 14-methyl-hexa-decanoyl-ACP + Nicotinamide adenine dinucleotide  (cytosol)
   Genes: BN3003_RS14240
   MetaNetX MNXR27712

42. 15-methyl-trans-hexa-dec-2-enoyl-ACPNAD+ oxidoreductase (A-specific) (EAR15M16x), EC 1.3.1.9
   15-methyl-trans-hexa-dec-2-enoyl-ACP + proton + Nicotinamide adenine dinucleotide - reduced => 15-methyl-hexa-decanoyl-ACP + Nicotinamide adenine dinucleotide  (cytosol)
   Genes: BN3003_RS14240
   MetaNetX MNXR27718

43. enoyl-[acyl-carrier-protein] reductase (NADH) (n-C16:0) (EAR160x), EC 1.3.1.9
   proton + Nicotinamide adenine dinucleotide - reduced + trans-Hexadec-2-enoyl-[acyl-carrier protein] => Nicotinamide adenine dinucleotide + Palmitoyl-ACP (n-C16:0ACP)  (cytosol)
   Genes: BN3003_RS14240
   MetaNetX MNXR74372

44. 3-oxoacyl-[acyl-carrier-protein] synthase (n-C18:0) (3OAS180), EC 2.3.1.41
   proton + Malonyl-[acyl-carrier protein] + Palmitoyl-ACP (n-C16:0ACP) => 3-Oxooctadecanoyl-[acyl-carrier protein] + acyl carrier protein + Carbon dioxide  (cytosol)
   Genes: BN3003_RS05890 or BN3003_RS12715 or BN3003_RS07775 or BN3003_RS07840
   MetaNetX MNXR79893

45. 3-oxoacyl-[acyl-carrier-protein] reductase (n-C18:0) (3OAR180), EC 1.1.1.100
   3-Oxooctadecanoyl-[acyl-carrier protein] + proton + Nicotinamide adenine dinucleotide phosphate - reduced <=> (R)-3-Hydroxyoctadecanoyl-[acyl-carrier protein] + Nicotinamide adenine dinucleotide phosphate  (cytosol)
   Genes: BN3003_RS07010
   MetaNetX MNXR27735

46. 3-hydroxyacyl-[acyl-carrier-protein] dehydratase (n-C18:0) (3HAD180), EC 4.2.1.59
   (R)-3-Hydroxyoctadecanoyl-[acyl-carrier protein] => Water + trans-octadec-2-enoyl-[acyl-carrier protein]  (cytosol)
   Genes: BN3003_RS01545
   MetaNetX MNXR27736

47. enoyl-[acyl-carrier-protein] reductase (NADH) (n-C18:0) (EAR180x), EC 1.3.1.9
   proton + Nicotinamide adenine dinucleotide - reduced + trans-octadec-2-enoyl-[acyl-carrier protein] => Nicotinamide adenine dinucleotide + Octadecanoyl-ACP (n-C18:0ACP)  (cytosol)
   Genes: BN3003_RS14240
   MetaNetX MNXR27738

48. 4-methyl-trans-pent-2-enoyl-ACPNAD+ oxidoreductase (A-specific) (EAR4M5x), EC 1.3.1.9
   4-methyl-trans-pent-2-enoyl-ACP + proton + Nicotinamide adenine dinucleotide - reduced => 4-methyl-pentanoyl-ACP + Nicotinamide adenine dinucleotide  (cytosol)
   Genes: BN3003_RS14240
   MetaNetX MNXR27719

49. 4-methyl-trans-hex-2-enoyl-ACPNAD+ oxidoreductase (A-specific) (EAR4M6x), EC 1.3.1.9
   4-methyl-trans-hex-2-enoyl-ACP + proton + Nicotinamide adenine dinucleotide - reduced => 4-methyl-hexanoyl-ACP + Nicotinamide adenine dinucleotide  (cytosol)
   Genes: BN3003_RS14240
   MetaNetX MNXR27707

50. 5-methyl-trans-hex-2-enoyl-ACPNAD+ oxidoreductase (A-specific) (EAR5M6x), EC 1.3.1.9
   5-methyl-trans-hex-2-enoyl-ACP + proton + Nicotinamide adenine dinucleotide - reduced => 5-methyl-hexanoyl-ACP + Nicotinamide adenine dinucleotide  (cytosol)
   Genes: BN3003_RS14240
   MetaNetX MNXR27713

51. 6-methyl-trans-hept-2-enoyl-ACPNAD+ oxidoreductase (A-specific) (EAR6M7x), EC 1.3.1.9
   6-methyl-trans-hept-2-enoyl-ACP + proton + Nicotinamide adenine dinucleotide - reduced => 6-methyl-heptanoyl-ACP + Nicotinamide adenine dinucleotide  (cytosol)
   Genes: BN3003_RS14240
   MetaNetX MNXR27720

52. 8-methyl-trans-dec-2-enoyl-ACPNAD+ oxidoreductase (A-specific) (EAR8M10x), EC 1.3.1.9
   8-methyl-trans-dec-2-enoyl-ACP + proton + Nicotinamide adenine dinucleotide - reduced => 8-methyl-decanoyl-ACP + Nicotinamide adenine dinucleotide  (cytosol)
   Genes: BN3003_RS14240
   MetaNetX MNXR27709

53. 8-methyl-trans-non-2-enoyl-ACPNAD+ oxidoreductase (A-specific) (EAR8M9x), EC 1.3.1.9
   8-methyl-trans-non-2-enoyl-ACP + proton + Nicotinamide adenine dinucleotide - reduced => 8-methyl-nonanoyl-ACP + Nicotinamide adenine dinucleotide  (cytosol)
   Genes: BN3003_RS14240
   MetaNetX MNXR27721

54. 3-hydroxyacyl-CoA dehydratase (3-hydroxyisobutyryl-CoA) (ECOAH12), EC 4.2.1.17
   2-Methylprop-2-enoyl-CoA + Water => (S)-3-Hydroxyisobutyryl-CoA  (cytosol)
   Genes: BN3003_RS16505
   MetaNetX MNXR32870

55. 2-Methylprop-2-enoyl-CoA (2-Methylbut-2-enoyl-CoA) (ECOAH9), EC 4.2.1.17
   2-methylcrotonoyl-CoA(4-) + Water <=> (2S,3S)-3-hydroxy-2-methylbutanoyl-CoA(4-)  (cytosol)
   Genes: BN3003_RS16505
   MetaNetX MNXR1873

56. Fatty-Acid- Coenzyme A Ligase (Tetradecanoate) (FACOAL140i), EC 6.2.1.3
   ATP + Coenzyme A + tetradecanoate (n-C14:0) => AMP + Diphosphate + Tetradecanoyl-CoA (n-C14:0CoA)  (cytosol)
   Genes: BN3003_RS00770

57. acyl-CoA dehydrogenase (tetradecanoyl-CoA) (ACOAD6f), EC 1.3.3.6, 1.3.8.7, 1.3.8.8
   Flavin adenine dinucleotide oxidized + Tetradecanoyl-CoA (n-C14:0CoA) <=> Flavin adenine dinucleotide reduced + trans-Tetradec-2-enoyl-CoA  (cytosol)
   Genes: BN3003_RS01360

58. 3-hydroxyacyl-CoA dehydratase (3-hydroxytetradecanoyl-CoA) (ECOAH6), EC 4.2.1.17
   (S)-3-Hydroxytetradecanoyl-CoA <=> Water + trans-Tetradec-2-enoyl-CoA  (cytosol)
   Genes: BN3003_RS16505
   MetaNetX MNXR1870

59. C160 Fatty Acid Activation (FACOAL160i), EC 6.2.1.3
   ATP + Coenzyme A + Hexadecanoate (n-C16:0) => AMP + Palmitoyl-CoA (n-C16:0CoA) + Diphosphate  (cytosol)
   Genes: BN3003_RS00770

60. acyl-CoA dehydrogenase (hexadecanoyl-CoA) (ACOAD7f), EC 1.3.3.6, 1.3.8.7, 1.3.8.8
   Flavin adenine dinucleotide oxidized + Palmitoyl-CoA (n-C16:0CoA) <=> Flavin adenine dinucleotide reduced + trans-Hexadec-2-enoyl-CoA  (cytosol)
   Genes: BN3003_RS01360

61. 3-hydroxyacyl-CoA dehydratase (3-hydroxyhexadecanoyl-CoA) (ECOAH7), EC 4.2.1.17
   (S)-3-Hydroxyhexadecanoyl-CoA <=> Water + trans-Hexadec-2-enoyl-CoA  (cytosol)
   Genes: BN3003_RS16505
   MetaNetX MNXR1871

62. Fatty-Acid- Coenzyme A Ligase (Hexadecenoate) (FACOAL161)
   ATP + Coenzyme A + Hexadecenoate (n-C16:1) <=> AMP + Hexadecenoyl-CoA (n-C16:1CoA) + Diphosphate  (cytosol)
   Genes: BN3003_RS00770
   MetaNetX MNXR99156

63. C180 Fatty Acid Activation (FACOAL180i), EC 6.2.1.3
   ATP + Coenzyme A + octadecanoate (n-C18:0) => AMP + Diphosphate + Stearoyl-CoA (n-C18:0CoA)  (cytosol)
   Genes: BN3003_RS00770

64. C181 Fatty Acid Activation (FACOAL181i), EC 6.2.1.3
   ATP + Coenzyme A + octadecenoate (n-C18:1) => AMP + Octadecenoyl-CoA (n-C18:1CoA) + Diphosphate  (cytosol)
   Genes: BN3003_RS00770

65. fatty-acid--CoA ligase (ANTEISO15) (FACOALAI15), EC 6.2.1.3
   ATP + Coenzyme A + Fatty acid (Anteiso-C15:0) <=> fa4coa,Anteiso-C15:0 CoA Anteisopentadecanoyl-CoA + AMP + Diphosphate  (cytosol)
   Genes: BN3003_RS00770
   MetaNetX MNXR27602

66. fatty-acid--CoA ligase (ANTEISO17) (FACOALAI17), EC 6.2.1.3
   ATP + Coenzyme A + Fatty acid (Anteiso-C17:0) <=> fa12coa,Anteiso-C17:0 CoA Anteisoheptadecanoyl-CoA + AMP + Diphosphate  (cytosol)
   Genes: BN3003_RS00770
   MetaNetX MNXR27605

67. fatty-acid--CoA ligase (ISO14) (FACOALI14), EC 6.2.1.3
   ATP + Coenzyme A + Fatty acid (Iso-C14:0) <=> AMP + fa1coa,Iso-C14:0 CoA Isotetradecanoyl-CoA + Diphosphate  (cytosol)
   Genes: BN3003_RS00770
   MetaNetX MNXR27601

68. fatty-acid--CoA ligase (ISO15) (FACOALI15), EC 6.2.1.3
   ATP + Coenzyme A + Fatty acid (Iso-C15:0) <=> AMP + fa3coa,Iso-C15:0 CoA Isopentadecanoyl-CoA + Diphosphate  (cytosol)
   Genes: BN3003_RS00770
   MetaNetX MNXR27603

69. fatty-acid--CoA ligase (ISO16) (FACOALI16), EC 6.2.1.3
   ATP + Coenzyme A + Fatty acid (iso-C16:0) <=> AMP + fa6coa,Iso-C16:0 CoA Isohexadecanoyl-CoA + Diphosphate  (cytosol)
   Genes: BN3003_RS00770
   MetaNetX MNXR27604

70. fatty-acid--CoA ligase (ISO17) (FACOALI17), EC 6.2.1.3
   ATP + Coenzyme A + Fatty acid (Iso-C17:0) <=> AMP + fa11coa, Iso-C17:0 CoA Isoheptadecanoyl-CoA + Diphosphate  (cytosol)
   Genes: BN3003_RS00770
   MetaNetX MNXR27606

71. 3-hydroxyacyl-CoA dehydrogenase (acetoacetyl-CoA) (HACD1), EC 1.1.1.35
   Acetoacetyl-CoA + proton + Nicotinamide adenine dinucleotide - reduced <=> (S)-3-hydroxybutanoyl-CoA(4-) + Nicotinamide adenine dinucleotide  (cytosol)
   Genes: BN3003_RS01350 or BN3003_RS16505
   MetaNetX MNXR2899

72. 3-hydroxyacyl-CoA dehydratase (3-hydroxybutanoyl-CoA) (ECOAH1), EC 4.2.1.17
   (S)-3-hydroxybutanoyl-CoA(4-) <=> crotonoyl-CoA(4-) + Water  (cytosol)
   Genes: BN3003_RS16505
   MetaNetX MNXR1863

73. 3-hydroxyacyl-CoA dehydrogenase (3-oxohexanoyl-CoA) (HACD2), EC 1.1.1.35
   3-Oxohexanoyl-CoA + proton + Nicotinamide adenine dinucleotide - reduced <=> (S)-3-Hydroxyhexanoyl-CoA + Nicotinamide adenine dinucleotide  (cytosol)
   Genes: BN3003_RS01350
   MetaNetX MNXR2901

74. 3-hydroxyacyl-CoA dehydrogenase (3-oxooctanoyl-CoA) (HACD3), EC 1.1.1.35
   3-Oxooctanoyl-CoA + proton + Nicotinamide adenine dinucleotide - reduced <=> (S)-3-Hydroxyoctanoyl-CoA + Nicotinamide adenine dinucleotide  (cytosol)
   Genes: BN3003_RS01350
   MetaNetX MNXR2902

75. 3-hydroxyacyl-CoA dehydrogenase (3-oxodecanoyl-CoA) (HACD4), EC 1.1.1.35
   3-Oxodecanoyl-CoA + proton + Nicotinamide adenine dinucleotide - reduced <=> (S)-3-Hydroxydecanoyl-CoA + Nicotinamide adenine dinucleotide  (cytosol)
   Genes: BN3003_RS01350
   MetaNetX MNXR2903

76. 3-hydroxyacyl-CoA dehydrogenase (3-oxododecanoyl-CoA) (HACD5), EC 1.1.1.35
   3-Oxododecanoyl-CoA + proton + Nicotinamide adenine dinucleotide - reduced <=> (S)-3-Hydroxydodecanoyl-CoA + Nicotinamide adenine dinucleotide  (cytosol)
   Genes: BN3003_RS01350
   MetaNetX MNXR2904

77. 3-hydroxyacyl-CoA dehydrogenase (3-oxotetradecanoyl-CoA) (HACD6), EC 1.1.1.35
   3-Oxotetradecanoyl-CoA + proton + Nicotinamide adenine dinucleotide - reduced <=> (S)-3-Hydroxytetradecanoyl-CoA + Nicotinamide adenine dinucleotide  (cytosol)
   Genes: BN3003_RS01350
   MetaNetX MNXR2905

78. 3-hydroxyacyl-CoA dehydrogenase (3-oxohexadecanoyl-CoA) (HACD7), EC 1.1.1.35
   3-oxopalmitoyl-CoA(4-) + proton + Nicotinamide adenine dinucleotide - reduced <=> (S)-3-Hydroxyhexadecanoyl-CoA + Nicotinamide adenine dinucleotide  (cytosol)
   Genes: BN3003_RS01350
   MetaNetX MNXR2906

79. beta-ketoacyl-ACP synthase (KAS14), EC 2.3.1.41
   Acetyl-ACP + proton + Malonyl-[acyl-carrier protein] => acyl carrier protein + Acetoacetyl-ACP + Carbon dioxide  (cytosol)
   Genes: BN3003_RS12715 or BN3003_RS07840 or BN3003_RS05890 or BN3003_RS07760 or BN3003_RS07775
   MetaNetX MNXR83172

80. 3-oxoacyl-[acyl-carrier-protein] reductase (n-C4:0) (3OAR40), EC 1.1.1.100
   Acetoacetyl-ACP + proton + Nicotinamide adenine dinucleotide phosphate - reduced <=> (3R)-3-Hydroxyacyl-[acyl-carrier protein] + Nicotinamide adenine dinucleotide phosphate  (cytosol)
   Genes: BN3003_RS07765 or BN3003_RS07010
   MetaNetX MNXR74285

81. 3-hydroxyacyl-[acyl-carrier-protein] dehydratase (n-C4:0) (3HAD40), EC 4.2.1.59
   (3R)-3-Hydroxyacyl-[acyl-carrier protein] => But-2-enoyl-[acyl-carrier protein] + Water  (cytosol)
   Genes: BN3003_RS01545
   MetaNetX MNXR71008

82. enoyl-[acyl-carrier-protein] reductase (NADH) (n-C4:0) (EAR40x), EC 1.3.1.9
   But-2-enoyl-[acyl-carrier protein] + proton + Nicotinamide adenine dinucleotide - reduced => Butyryl-ACP (n-C4:0ACP) + Nicotinamide adenine dinucleotide  (cytosol)
   Genes: BN3003_RS14240

83. 3-oxoacyl-[acyl-carrier-protein] synthase (n-C6:0) (3OAS60), EC 2.3.1.41
   Butyryl-ACP (n-C4:0ACP) + proton + Malonyl-[acyl-carrier protein] => 3-Oxohexanoyl-[acyl-carrier protein] + acyl carrier protein + Carbon dioxide  (cytosol)
   Genes: BN3003_RS12715 or BN3003_RS07840 or BN3003_RS05890 or BN3003_RS07760 or BN3003_RS07775
   MetaNetX MNXR81385

84. 3-oxoacyl-[acyl-carrier-protein] reductase (n-C6:0) (3OAR60), EC 1.1.1.100
   3-Oxohexanoyl-[acyl-carrier protein] + proton + Nicotinamide adenine dinucleotide phosphate - reduced <=> (R)-3-Hydroxyhexanoyl-[acyl-carrier protein] + Nicotinamide adenine dinucleotide phosphate  (cytosol)
   Genes: BN3003_RS07765 or BN3003_RS07010
   MetaNetX MNXR68190

85. 3-hydroxyacyl-[acyl-carrier-protein] dehydratase (n-C6:0) (3HAD60), EC 4.2.1.59
   (R)-3-Hydroxyhexanoyl-[acyl-carrier protein] => Water + trans-Hex-2-enoyl-[acyl-carrier protein]  (cytosol)
   Genes: BN3003_RS01545
   MetaNetX MNXR68177

86. enoyl-[acyl-carrier-protein] reductase (NADH) (n-C6:0) (EAR60x), EC 1.3.1.9
   proton + Nicotinamide adenine dinucleotide - reduced + trans-Hex-2-enoyl-[acyl-carrier protein] => Hexanoyl-ACP (n-C6:0ACP) + Nicotinamide adenine dinucleotide  (cytosol)
   Genes: BN3003_RS14240
   MetaNetX MNXR68780

87. 3-oxoacyl-[acyl-carrier-protein] synthase (n-C8:0) (3OAS80), EC 2.3.1.41
   proton + Hexanoyl-ACP (n-C6:0ACP) + Malonyl-[acyl-carrier protein] => 3-Oxooctanoyl-[acyl-carrier protein] + acyl carrier protein + Carbon dioxide  (cytosol)
   Genes: BN3003_RS12715 or BN3003_RS07840 or BN3003_RS05890 or BN3003_RS07760 or BN3003_RS07775
   MetaNetX MNXR81386

88. 3-oxoacyl-[acyl-carrier-protein] reductase (n-C8:0) (3OAR80), EC 1.1.1.100
   3-Oxooctanoyl-[acyl-carrier protein] + proton + Nicotinamide adenine dinucleotide phosphate - reduced <=> (R)-3-Hydroxyoctanoyl-[acyl-carrier protein] + Nicotinamide adenine dinucleotide phosphate  (cytosol)
   Genes: BN3003_RS07765 or BN3003_RS07010
   MetaNetX MNXR68191

89. 3-hydroxyacyl-[acyl-carrier-protein] dehydratase (n-C8:0) (3HAD80), EC 4.2.1.59
   (R)-3-Hydroxyoctanoyl-[acyl-carrier protein] => Water + trans-Oct-2-enoyl-[acyl-carrier protein]  (cytosol)
   Genes: BN3003_RS01545
   MetaNetX MNXR68178

90. enoyl-[acyl-carrier-protein] reductase (NADH) (n-C8:0) (EAR80x), EC 1.3.1.9
   proton + Nicotinamide adenine dinucleotide - reduced + trans-Oct-2-enoyl-[acyl-carrier protein] => Nicotinamide adenine dinucleotide + Octanoyl-ACP (n-C8:0ACP)  (cytosol)
   Genes: BN3003_RS14240
   MetaNetX MNXR68782

91. 3-oxoacyl-[acyl-carrier-protein] synthase (n-C10:0) (3OAS100), EC 2.3.1.41
   proton + Malonyl-[acyl-carrier protein] + Octanoyl-ACP (n-C8:0ACP) => 3-Oxodecanoyl-[acyl-carrier protein] + acyl carrier protein + Carbon dioxide  (cytosol)
   Genes: BN3003_RS12715 or BN3003_RS07840 or BN3003_RS05890 or BN3003_RS07775
   MetaNetX MNXR81380

92. 3-oxoacyl-[acyl-carrier-protein] reductase (n-C10:0) (3OAR100), EC 1.1.1.100
   3-Oxodecanoyl-[acyl-carrier protein] + proton + Nicotinamide adenine dinucleotide phosphate - reduced <=> (R)-3-Hydroxydecanoyl-[acyl-carrier protein] + Nicotinamide adenine dinucleotide phosphate  (cytosol)
   Genes: BN3003_RS07765 or BN3003_RS07010
   MetaNetX MNXR68183